MapMan bin: Protein modification > phosphorylation > protein kinase (BUD32)
Species: Salvia bowleyana
Database: MapMan bin assignment (PLAZA 5.0)
Identifier: 18.4.9
Parent bin: Protein modification > phosphorylation

Genes assigned to this bin (2):
- SalBow4G2779
- SalBow7G1168
